GMP biosynthesis via salvage pathway in Aquimixticola soesokkakensis

Class: Purine metabolism. Proteins placed by automatic annotation (unreviewed entries).

Sub-pathway: GMP from guanine
Step 1 of 1: hypoxanthine phosphoribosyltransferase (EC 2.4.2.8); xanthine phosphoribosyltransferase (EC 2.4.2.22). Genes: gpt (AQS8620_03035, A0A1Y5TJH8)
  IMP + diphosphate = hypoxanthine + 5-phospho-alpha-D-ribose 1-diphosphate [RHEA:17973]
  GMP + diphosphate = guanine + 5-phospho-alpha-D-ribose 1-diphosphate [RHEA:25424]
  XMP + diphosphate = xanthine + 5-phospho-alpha-D-ribose 1-diphosphate [RHEA:10800]
